Escherichia coli Nissle 1917: enzymatic reactions outside pathways, EC 3.8

Source: ECOL316435-WGSCyc

Reactions:
- an (S)-2-haloacid + H2O <=> an (R)-2-hydroxyacid + a halide (EC 3.8.1.2; 2-HALOACID-DEHALOGENASE-RXN)
   enzyme: 2-haloalkanoic acid dehalogenase, encoded by GNBM-3600
